One subsystem of AGORA2 Oligella urethralis DSM 7531, a genome-scale metabolic model of Oligella urethralis DSM 7531, version 2.01: 21 reactions and 14 genes.
Reactions are grouped by the subsystem they have in other AGORA2 strains.

1. 4-amino-4-deoxychorismate synthase, EC 2.6.1.85
   chorismate + L-glutamine -> 4-amino-4-deoxychorismate + L-glutamate  (cytoplasm)
   Genes: A3GA_RS0100865 or A3GA_RS0100865 or A3GA_RS0105360

2. 4-aminobenzoate synthase, EC 4.1.3.38
   4-amino-4-deoxychorismate -> 4-Aminobenzoate + H+ + Pyruvate  (cytoplasm)
   Genes: A3GA_RS0105360

3. dihydropteroate synthase, EC 2.5.1.15
   2-Amino-4-hydroxy-6-hydroxymethyl-7,8-dihydropteridine + 4-Aminobenzoate -> Dihydropteroate + H2O  (cytoplasm)
   Genes: A3GA_RS0101725

4. dihydrofolate synthase, EC 6.3.2.12
   ATP + Dihydropteroate + L-glutamate -> ADP + 7,8-Dihydrofolate + H+ + phosphate  (cytoplasm)
   Genes: A3GA_RS0106610 and A3GA_RS0106610

5. dihydrofolate reductase, EC 1.5.1.3
   7,8-Dihydrofolate + NADP+ <-> Folate + NADPH  (cytoplasm)
   Genes: A3GA_RS0102770

6. Dihydrofolate Reductase, EC 1.5.1.3
   7,8-Dihydrofolate + H+ + NADPH <-> NADP+ + 5,6,7,8-Tetrahydrofolate  (cytoplasm)
   Genes: A3GA_RS0102770

7. TetrahydrofolateL-glutamate gamma-ligase (ADP-forming), EC 6.3.2.17
   ATP + L-glutamate + 5,6,7,8-Tetrahydrofolate -> ADP + H+ + phosphate + Tetrahydrofolyl-[Glu](2)  (cytoplasm)
   Genes: A3GA_RS0106610 and A3GA_RS0106610

8. dihydropteroate synthase, EC 2.5.1.15
   2-Amino-4-hydroxy-6-hydroxymethyl-7,8-dihydropteridine diphosphate + 4-Aminobenzoate -> Dihydropteroate + Diphosphate  (cytoplasm)
   Genes: A3GA_RS0101725

9. Folylpolyglutamate Synthetase (10Fthf), EC 6.3.2.17
   10-Formyltetrahydrofolate + ATP + 4 L-glutamate -> 10-formyltetrahydrofolate-[Glu](5) + ADP + 3 H2O + H+ + phosphate  (cytoplasm)
   Genes: A3GA_RS0106610 and A3GA_RS0106610

10. Meso-diaminopimelate D-dehydrogenase, EC 1.4.1.16
   meso-2,6-Diaminoheptanedioate + H2O + NADP+ <-> H+ + L-2-Amino-6-oxopimelate + NADPH + Ammonium  (cytoplasm)
   Genes: A3GA_RS0110655

11. dihydroneopterin aldolase, EC 4.1.2.25
   Dihydroneopterin -> 2-Amino-4-hydroxy-6-hydroxymethyl-7,8-dihydropteridine + glycolaldehyde  (cytoplasm)
   Genes: A3GA_RS0106125

12. 2-amino-4-hydroxy-6-hydroxymethyldihydropteridine diphosphokinase, EC 2.7.6.3
   2-Amino-4-hydroxy-6-hydroxymethyl-7,8-dihydropteridine + ATP -> 2-Amino-4-hydroxy-6-hydroxymethyl-7,8-dihydropteridine diphosphate + AMP + H+  (cytoplasm)
   Genes: A3GA_RS0101550

13. 5-Formethyltetrahydrofolate Cyclo-Ligase, EC 6.3.3.2
   5-formyltetrahydrofolate(2-) + ATP -> ADP + 5,10-Methenyltetrahydrofolate + phosphate  (cytoplasm)
   Genes: A3GA_RS0107990

14. Methenyltetrahydrofolate Cyclohydrolase, EC 3.5.4.9
   H2O + 5,10-Methenyltetrahydrofolate <-> 10-Formyltetrahydrofolate + H+  (cytoplasm)
   Genes: A3GA_RS0106580 and A3GA_RS0106580

15. formyltetrahydrofolate deformylase, EC 3.5.1.10
   10-Formyltetrahydrofolate + H2O -> Formate + H+ + 5,6,7,8-Tetrahydrofolate  (cytoplasm)
   Genes: A3GA_RS0107385

16. Methylenetetrahydrofolate Dehydrogenase (NADP), EC 1.5.1.5
   5,10-Methylenetetrahydrofolate + NADP+ <-> 5,10-Methenyltetrahydrofolate + NADPH  (cytoplasm)
   Genes: A3GA_RS0106580 and A3GA_RS0106580

17. methylenetetrahydrofolate reductase NADPH2, EC 1.5.1.20
   5-Methyltetrahydrofolate + NADP+ <-> 2 H+ + 5,10-Methylenetetrahydrofolate + NADPH  (cytoplasm)
   Genes: A3GA_RS0108725

18. GTP 7, 8-8, 9-Dihydrolase, EC 3.5.4.16
   GTP + H2O -> Formamidopyrimidine nucleoside triphosphate  (cytoplasm)
   Genes: A3GA_RS0111030 or A3GA_RS0109515

19. Formamidopyrimidine Nucleoside Triphosphate 7, 8-8, 9-Dihydrolase, EC 3.5.4.16
   Formamidopyrimidine nucleoside triphosphate + H2O -> 2,5-Diaminopyrimidine nucleoside triphosphate + Formate + H+  (cytoplasm)
   Genes: A3GA_RS0111030 or A3GA_RS0109515

20. GTP 7, 8-8, 9-Dihydrolase, EC 3.5.4.16
   2,5-Diaminopyrimidine nucleoside triphosphate -> 2,5-Diamino-6-(5-triphosphoryl-3,4-trihydroxy-2-oxopentyl)- amino-4-oxopyrimidine  (cytoplasm)
   Genes: A3GA_RS0111030 or A3GA_RS0109515

21. 2-Amino-4-Hydroxy-6- (Erythro-1, 2, 3-Trihydroxypropyl) Dihydropteridine Triphosphate 7, 8-8, 9-Dihydrolase, EC 3.5.4.16
   7,8-dihydroneopterin 3-triphosphate(4-) + H2O -> 2,5-Diamino-6-(5-triphosphoryl-3,4-trihydroxy-2-oxopentyl)- amino-4-oxopyrimidine  (cytoplasm)
   Genes: A3GA_RS0111030 or A3GA_RS0109515

Subsystem: Folate metabolism